Pectin degradation in Zymoseptoria brevis

Class: Glycan metabolism. Proteins placed by automatic annotation (unreviewed entries).

Sub-pathway: 2-dehydro-3-deoxy-D-gluconate from pectin
Step 1 of 5: pectinesterase (EC 3.1.1.11). Genes: TI39_contig307g00009 (A0A0F4GXE6)
  [(1->4)-alpha-D-galacturonosyl methyl ester](n) + n H2O = [(1->4)-alpha-D-galacturonosyl](n) + n methanol + n H(+) [RHEA:22380]
